UMP biosynthesis via de novo pathway in Coccomyxa subellipsoidea C-169

Class: Pyrimidine metabolism. Proteins placed by automatic annotation (unreviewed entries).

Sub-pathway: (S)-dihydroorotate from bicarbonate
Step 1 of 3: carbamoyl-phosphate synthase (ammonia) (EC 6.3.4.16). Genes: COCSUDRAFT_25106 (I0YR20)
  hydrogencarbonate + NH4(+) + 2 ATP = carbamoyl phosphate + 2 ADP + phosphate + 2 H(+) [RHEA:18029]
Step 2 of 3: aspartate carbamoyltransferase (EC 2.1.3.2). Genes: COCSUDRAFT_29636 (I0YVE2)
  carbamoyl phosphate + L-aspartate = N-carbamoyl-L-aspartate + phosphate + H(+) [RHEA:20013]
Step 3 of 3: dihydroorotase (EC 3.5.2.3). Genes: COCSUDRAFT_13139 (I0Z6E2)
  (S)-dihydroorotate + H2O = N-carbamoyl-L-aspartate + H(+) [RHEA:24296]

Sub-pathway: orotate from (S)-dihydroorotate (quinone route)
Step 1 of 1: dihydroorotate dehydrogenase (quinone) (EC 1.3.5.2). Genes: COCSUDRAFT_54582 (I0YMR5)
  (S)-dihydroorotate + a quinone = orotate + a quinol [RHEA:30187]

Sub-pathway: UMP from orotate
Step 2 of 2: orotidine-5'-phosphate decarboxylase (EC 4.1.1.23); orotate phosphoribosyltransferase (EC 2.4.2.10). Genes: COCSUDRAFT_54059 (I0YTC7)
  orotidine 5'-phosphate + H(+) = UMP + CO2 [RHEA:11596]
  orotidine 5'-phosphate + diphosphate = orotate + 5-phospho-alpha-D-ribose 1-diphosphate [RHEA:10380]
